A KEGG organism pathway
Organism: Lysinibacillus varians (Prokaryotes > Bacteria > Bacilli > Lysinibacillus)
The steps and any description are KEGG's general ones. This genome's genes are matched to them by orthology.

Genes:
- T479_08140: endonuclease III [K10773; EC 3.2.2.-, 4.2.99.18]
- T479_02420: uracil-DNA glycosylase [K03648; EC 3.2.2.27]
- T479_20385: DNA glycosylase [K03575; EC 3.2.2.31]
- T479_17460: formamidopyrimidine-DNA glycosylase [K10563; EC 3.2.2.23, 4.2.99.18]
- T479_10830: DNA-3-methyladenine glycosylase [K01247; EC 3.2.2.21]
- T479_12995: DNA-3-methyladenine glycosylase [K01246; EC 3.2.2.20]
- T479_21600: exodeoxyribonuclease III [K01142; EC 3.1.11.2]
- T479_14990: endonuclease IV [K01151; EC 3.1.21.2]
- T479_15915: recombination protein RecJ [K07462; EC 3.1.-.-]
- T479_20845: DNA ligase LigA [K01972; EC 6.5.1.2]

Name of this pathway: Base excision repair - Lysinibacillus varians
KEGG pathway lgy03410
Class: Genetic Information Processing > Replication and repair
